RNA biosynthesis > DNA-dependent RNA polymerase (Pol) complexes > Pol I-V shared regulatory components > subunit 12
Carica papaya, MapMan bin assignment (PLAZA 5.0)

Identifier: 15.1.6.10
Parent bin: RNA biosynthesis > DNA-dependent RNA polymerase (Pol) complexes > Pol I-V shared regulatory components

Genes assigned to this bin (1):
- Cpa.g.sc25.208
